# CCL25
Organism: Canis lupus familiaris
Protein name: C-C motif chemokine 25

Receptors in cell-cell communication lists:
ACKR4: listed by ConnectomeDB2025; inferred from the human pair; PMID 23341447, 32480426
CCR10: listed by ConnectomeDB2025; inferred from the human pair; PMID 10706668
CCR9: listed by ConnectomeDB2025; inferred from the human pair; PMID 10229797, 10498628, 11159507